DNA replication - Paenimyroides aestuarii
KEGG pathway paae03030
Organism: Paenimyroides aestuarii (Prokaryotes > Bacteria > Bacteroidota > Paenimyroides)
The steps and any description are KEGG's general ones. This genome's genes are matched to them by orthology.
Class: Genetic Information Processing > Replication and repair

Genes
  NPX36_02565: 3'-5' exonuclease [K02342; EC 2.7.7.7]
  NPX36_11585: exonuclease domain-containing protein [K02342; EC 2.7.7.7]
  NPX36_14155: 3'-5' exonuclease [K02342; EC 2.7.7.7]
  dnaE (NPX36_02270): DNA polymerase III subunit alpha [K02337; EC 2.7.7.7]
  dnaX (NPX36_11020): DNA polymerase III subunit gamma/tau [K02343; EC 2.7.7.7]
  NPX36_03765: DNA polymerase III subunit delta' [K02341; EC 2.7.7.7]
  holA (NPX36_12605): DNA polymerase III subunit delta [K02340; EC 2.7.7.7]
  dnaN (NPX36_09875): DNA polymerase III subunit beta [K02338; EC 2.7.7.7]
  dnaB (NPX36_13665): replicative DNA helicase [K02314; EC 5.6.2.3]
  dnaG (NPX36_07060): DNA primase [K02316; EC 2.7.7.101]
  ssb (NPX36_02015): single-stranded DNA-binding protein [K03111]
  ssb (NPX36_03315): single-stranded DNA-binding protein [K03111]
  NPX36_05835: single-stranded DNA-binding protein [K03111]
  ssb (NPX36_08345): single-stranded DNA-binding protein [K03111]
  rnhA (NPX36_06105): ribonuclease HI [K03469; EC 3.1.26.4]
  NPX36_07155: ribonuclease HII [K03470; EC 3.1.26.4]
  polA (NPX36_03135): DNA polymerase I [K02335; EC 2.7.7.7]
  ligA (NPX36_13850): NAD-dependent DNA ligase LigA [K01972; EC 6.5.1.2]
